Phosphatidylinositol phosphate biosynthesis in Ophiophagus hannah

Class: Phospholipid metabolism. Proteins placed by automatic annotation (unreviewed entries).

Member: phosphatidylinositol-4,5-bisphosphate 3-kinase (EC 2.7.1.153). Genes: PIK3CA (L345_16933, V8N614), PIK3CB (L345_12123, V8NKC4), Pik3cg (L345_09954, V8NRF8)
  a 1,2-diacyl-sn-glycero-3-phospho-(1D-myo-inositol-4,5-bisphosphate) + ATP = a 1,2-diacyl-sn-glycero-3-phospho-(1D-myo-inositol-3,4,5-trisphosphate) + ADP + H(+) [RHEA:21292]
Member: phosphatidylinositol-4,5-bisphosphate 3-kinase (EC 2.7.1.153); non-specific serine/threonine protein kinase (EC 2.7.11.1); phosphatidylinositol 3-kinase (EC 2.7.1.137). Genes: PIK3CA (L345_06232, V8P1B9)
  a 1,2-diacyl-sn-glycero-3-phospho-(1D-myo-inositol-4,5-bisphosphate) + ATP = a 1,2-diacyl-sn-glycero-3-phospho-(1D-myo-inositol-3,4,5-trisphosphate) + ADP + H(+) [RHEA:21292]
  L-seryl-[protein] + ATP = O-phospho-L-seryl-[protein] + ADP + H(+) [RHEA:17989]
  a 1,2-diacyl-sn-glycero-3-phospho-(1D-myo-inositol) + ATP = a 1,2-diacyl-sn-glycero-3-phospho-(1D-myo-inositol-3-phosphate) + ADP + H(+) [RHEA:12709]
  1-octadecanoyl-2-(5Z,8Z,11Z,14Z)-eicosatetraenoyl-sn-glycero-3-phospho-1D-myo-inositol 4,5-bisphosphate + ATP = 1-octadecanoyl-2-(5Z,8Z,11Z,14Z-eicosatetraenoyl)-sn-glycero-3-phospho-(1D-myo-inositol 3,4,5-triphosphate) + ADP + H(+) [RHEA:43396]
  1,2-dioctanoyl-sn-glycero-3-phospho-(1D-myo-inositol-4,5-bisphosphate) + ATP = 1,2-dioctanoyl-sn-glycero-3-phospho-(1D-myo-inositol-3,4,5-trisphosphate) + ADP + H(+) [RHEA:55632]
